Vitamins and Cofactor Biosynthesis in Halobacteroides halobius DSM 5150
Subsystem of EMBL GEMs Halobacteroides halobius DSM 5150, a genome-scale metabolic model of Halobacteroides halobius DSM 5150. It holds 6 reactions and 4 genes.
The model file names no subsystems; reactions are grouped by the subsystem or pathway that their identifiers have in BiGG, VMH, KEGG or MetaCyc, so a group may be only a fragment of its pathway.

- 4-Amino-5-hydroxymethyl-2-methylpyrimidine + CTP => 4-Amino-2-methyl-5-phosphomethylpyrimidine + CDP + H+ in the cytosol. Hydroxymethylpyrimidine kinase (CTP), encoded by WP_015326479.1.
- 4-Amino-5-hydroxymethyl-2-methylpyrimidine + UTP => 4-Amino-2-methyl-5-phosphomethylpyrimidine + H+ + UDP in the cytosol. Hydroxymethylpyrimidine kinase (UTP), encoded by WP_015326479.1.
- 4-Amino-5-hydroxymethyl-2-methylpyrimidine + GTP => 4-Amino-2-methyl-5-phosphomethylpyrimidine + GDP + H+ in the cytosol. Hydroxymethylpyrimidine kinase (GTP), encoded by WP_015326479.1.
- 2-C-methyl-D-erythritol 2,4-cyclodiphosphate + H+ + Ferredoxin (reduced form 4:2) => 1-hydroxy-2-methyl-2-(E)-butenyl 4-diphosphate + H2O + Ferredoxin (oxidized form 4:2) in the cytosol. 2C-methyl-D-erythritol 2,4 cyclodiphosphate dehydratase, encoded by WP_015326395.1.
- FADH2 + H+ + 5,10-Methylenetetrahydrofolate => 5-Methyltetrahydrofolate + FAD in the cytosol. 5,10-methylenetetrahydrofolate reductase (FADH2) (EC 1.7.99.5), encoded by WP_015326978.1.
- D-4'-Phosphopantothenate + CTP + L-Cysteine => N-((R)-4-Phosphopantothenoyl)-L-cysteine + CDP + H+ + Phosphate in the cytosol. Phosphopantothenate-cysteine ligase (EC 6.3.2.5), encoded by WP_015326552.1.